UDP-alpha-D-glucuronate biosynthesis in Ancylobacter aquaticus

Class: Nucleotide-sugar biosynthesis. Proteins placed by automatic annotation (unreviewed entries).

Sub-pathway: UDP-alpha-D-glucuronate from UDP-alpha-D-glucose
Step 1 of 1: UDP-glucose 6-dehydrogenase (EC 1.1.1.22). Genes: EV667_3690 (A0A4R1HMV8)
  UDP-alpha-D-glucose + 2 NAD(+) + H2O = UDP-alpha-D-glucuronate + 2 NADH + 3 H(+) [RHEA:23596]
